MapMan bin: Amino acid metabolism > biosynthesis > serine family > cysteine > O-acetylserine sulfydrylase (OASS)
Species: Arabidopsis thaliana
Database: MapMan bin assignment (PLAZA 5.0)
Identifier: 4.1.4.2.2
Parent bin: Amino acid metabolism > biosynthesis > serine family > cysteine

Genes assigned to this bin (3):
- OASB (O-acetylserine (thiol) lyase B)
- OASA1 (O-acetylserine (thiol) lyase (OAS-TL) isoform A1)
- OASC (O-acetylserine (thiol) lyase isoform C)
